Histidine metabolism - Methanocaldococcus jannaschii
KEGG pathway mja00340
Organism: Methanocaldococcus jannaschii (Prokaryotes > Archaea > Methanobacteriota > Methanocaldococcus)
Genes are placed on KEGG's reference pathway by orthology. The organism may not use every step.
Class: Metabolism > Amino acid metabolism

Histidine biosynthesis, PRPP => histidine (module M00026, partly present):
1. 5-Phospho-alpha-D-ribose 1-diphosphate <=> 1-(5-Phospho-D-ribosyl)-ATP. 1-(5-Phospho-D-ribosyl)-ATP + Diphosphate <=> ATP + 5-Phospho-alpha-D-ribose 1-diphosphate (R01071, EC 2.4.2.17). Catalysed by ATP phosphoribosyltransferase: MJ_1204.
2. 1-(5-Phospho-D-ribosyl)-ATP => Phosphoribosyl-AMP. 1-(5-Phospho-D-ribosyl)-ATP + H2O <=> Phosphoribosyl-AMP + Diphosphate (R04035, EC 3.6.1.31). Catalysed by phosphoribosyl-ATP pyrophosphohydrolase: MJ_0302.
3. Phosphoribosyl-AMP => 5-(5-Phospho-D-ribosylaminoformimino)-1-(5-phosphoribosyl)-imidazole-4-carboxamide. Phosphoribosyl-AMP + H2O <=> 5-(5-Phospho-D-ribosylaminoformimino)-1-(5-phosphoribosyl)-imidazole-4-carboxamide (R04037, EC 3.5.4.19). Catalysed by phosphoribosyl-AMP cyclohydrolase: MJ_1430.
4. 5-(5-Phospho-D-ribosylaminoformimino)-1-(5-phosphoribosyl)-imidazole-4-carboxamide <=> N-(5'-Phospho-D-1'-ribulosylformimino)-5-amino-1-(5''-phospho-D-ribosyl)-4-imidazolecarboxamide (R04640, EC 5.3.1.16). Catalysed by phosphoribosylformimino-5-aminoimidazole carboxamide ribotide isomerase: MJ_0703, MJ_1532.
5. N-(5'-Phospho-D-1'-ribulosylformimino)-5-amino-1-(5''-phospho-D-ribosyl)-4-imidazolecarboxamide => D-erythro-1-(Imidazol-4-yl)glycerol 3-phosphate. N-(5'-Phospho-D-1'-ribulosylformimino)-5-amino-1-(5''-phospho-D-ribosyl)-4-imidazolecarboxamide + L-Glutamine <=> D-erythro-1-(Imidazol-4-yl)glycerol 3-phosphate + 1-(5'-Phosphoribosyl)-5-amino-4-imidazolecarboxamide + L-Glutamate (R04558, EC 4.3.2.10). Catalysed by imidazole glycerol-phosphate synthase subunit HisF: MJ_0411; imidazole glycerol-phosphate synthase subunit HisH: MJ_0506.
6. D-erythro-1-(Imidazol-4-yl)glycerol 3-phosphate => 3-(Imidazol-4-yl)-2-oxopropyl phosphate. D-erythro-1-(Imidazol-4-yl)glycerol 3-phosphate <=> 3-(Imidazol-4-yl)-2-oxopropyl phosphate + H2O (R03457, EC 4.2.1.19). Catalysed by imidazoleglycerol-phosphate dehydratase: MJ_0698.
7. 3-(Imidazol-4-yl)-2-oxopropyl phosphate <=> L-Histidinol phosphate. L-Histidinol phosphate + 2-Oxoglutarate <=> 3-(Imidazol-4-yl)-2-oxopropyl phosphate + L-Glutamate (R03243, EC 2.6.1.9). Catalysed by histidinol-phosphate aminotransferase: MJ_0955.
8. L-Histidinol phosphate => L-Histidinol. Reaction R03013. No gene is listed for this step.
9. L-Histidinol => L-Histidinal. L-Histidinol + NAD+ <=> L-Histidinal + NADH + H+ (R03012, EC 1.1.1.23). Catalysed by histidinol dehydrogenase: MJ_1456.
10. L-Histidinal => L-Histidine. L-Histidinal + H2O + NAD+ <=> L-Histidine + NADH + H+ (R01163, EC 1.1.1.23). Catalysed by histidinol dehydrogenase: MJ_1456.

Compounds on the reference map, across all species:
L-Glutamate; 2-Oxoglutarate; L-Aspartate; L-Cysteine; 5-Phospho-alpha-D-ribose 1-diphosphate; L-Histidine; Carnosine; Histamine; N-Formimino-L-glutamate; gamma-L-Glutamyl-L-cysteine; Urocanate; L-Histidinol; N-Formyl-L-aspartate; N-Formyl-L-glutamate; L-Histidinol phosphate; N(pi)-Methyl-L-histidine; beta-Alanyl-N(pi)-methyl-L-histidine; 3-(Imidazol-4-yl)-2-oxopropyl phosphate; L-Histidinal; 1-(5-Phospho-D-ribosyl)-ATP; Phosphoribosyl-AMP; Imidazole-4-acetate; Imidazol-5-yl-pyruvate; N-Formimino-L-aspartate; 4-Imidazolone-5-propanoate; 1-(5-Phosphoribosyl)imidazole-4-acetate; D-erythro-1-(Imidazol-4-yl)glycerol 3-phosphate; 1-(5'-Phosphoribosyl)-5-amino-4-imidazolecarboxamide; 5-(5-Phospho-D-ribosylaminoformimino)-1-(5-phosphoribosyl)-imidazole-4-carboxamide; N-(5'-Phospho-D-1'-ribulosylformimino)-5-amino-1-(5''-phospho-D-ribosyl)-4-imidazolecarboxamide; N-Methylhistamine; Imidazole-4-acetaldehyde; (1-Ribosylimidazole)-4-acetate; 4-Imidazolone-5-acetate; 4-(beta-Acetylaminoethyl)imidazole; Hydantoin-5-propionate; Imidazole lactate; Ergothioneine; Thiourocanic acid; 4-Oxoglutaramate; Hercynine; Methylimidazole acetaldehyde; Methylimidazoleacetic acid; N-Carbamyl-L-glutamate; Isoglutamine; Formylisoglutamine; Dihydrourocanate; S-(Hercyn-2-yl)-L-cysteine S-oxide; gamma-L-Glutamyl-S-(hercyn-2-yl)-L-cysteine S-oxide

Related pathways:
  Pentose phosphate pathway; Purine metabolism; Alanine, aspartate and glutamate metabolism
